A KEGG organism pathway
Organism: Amycolatopsis mediterranei S699 (Prokaryotes > Bacteria > Actinomycetota > Amycolatopsis)
The steps and any description are KEGG's general ones. This genome's genes are matched to them by orthology.

Reaction sequence 1 (genes listed for only part of it)
Step 1: Hydroxyproline <=> cis-4-Hydroxy-D-proline. Reaction R03296. No gene is listed for this step.
Step 2: cis-4-Hydroxy-D-proline => 1-Pyrroline-4-hydroxy-2-carboxylate. cis-4-Hydroxy-D-proline + Acceptor <=> 1-Pyrroline-4-hydroxy-2-carboxylate + Reduced acceptor (R11428, EC 1.5.99.-). Catalysed by D-hydroxyproline dehydrogenase subunit beta: RAM_16435; D-hydroxyproline dehydrogenase subunit alpha: RAM_16445; D-hydroxyproline dehydrogenase subunit gamma: RAM_16440.
Step 3: 1-Pyrroline-4-hydroxy-2-carboxylate => 2,5-Dioxopentanoate. 1-Pyrroline-4-hydroxy-2-carboxylate + H2O <=> 2,5-Dioxopentanoate + Ammonia (R02280, EC 3.5.4.22). Catalysed by 1-pyrroline-4-hydroxy-2-carboxylate deaminase: RAM_16450.
Step 4: 2,5-Dioxopentanoate => 2-Oxoglutarate. Reaction R00264. No gene is listed for this step.

Further reactions
* cis-4-Hydroxy-D-proline => 1-Pyrroline-4-hydroxy-2-carboxylate. cis-4-Hydroxy-D-proline + Oxygen <=> 1-Pyrroline-4-hydroxy-2-carboxylate + Hydrogen peroxide (R04221, EC 1.4.3.3). Catalysed by D-amino-acid oxidase: RAM_13625.
* D-Arginine => D-Ornithine. D-Arginine + H2O <=> D-Ornithine + Urea (R02458, EC 3.5.3.10). Catalysed by guanidinobutyrase / D-arginase: RAM_13325.
* D-Ornithine => 5-Amino-2-oxopentanoic acid. D-Ornithine + H2O + Oxygen <=> 5-Amino-2-oxopentanoic acid + Ammonia + Hydrogen peroxide (R02457, EC 1.4.3.3). Catalysed by D-amino-acid oxidase: RAM_13625.
* D-Arginine => 5-Guanidino-2-oxopentanoate. D-Arginine + H2O + Oxygen <=> 5-Guanidino-2-oxopentanoate + Ammonia + Hydrogen peroxide (R02923, EC 1.4.3.3). Catalysed by D-amino-acid oxidase: RAM_13625.
* L-Arginine <=> D-Arginine (R00567, EC 5.1.1.10). Catalysed by amino-acid racemase: RAM_39605.
* L-Alanine <=> D-Alanine (R00401, EC 5.1.1.1). Catalysed by alanine racemase: RAM_03780.
* D-Alanine => D-Alanyl-D-alanine. ATP + 2 D-Alanine <=> ADP + Orthophosphate + D-Alanyl-D-alanine (R01150, EC 6.3.2.4). Catalysed by D-alanine-D-alanine ligase: ddl (RAM_08845), RAM_47985.
* L-Aspartate <=> D-Aspartate (R00491, EC 5.1.1.13). Catalysed by aspartate racemase: RAM_24430.
* L-Glutamine <=> D-Glutamine (R00579, EC 5.1.1.10). Catalysed by amino-acid racemase: RAM_39605.
* D-Glutamine => D-Glutamate. D-Glutamine + H2O <=> D-Glutamate + Ammonia (R01579, EC 3.5.1.2). Catalysed by glutaminase: RAM_23420; phosphoribosylformylglycinamidine synthase subunit PurQ / glutaminase: RAM_46415.
* D-Glutamate => UDP-N-acetylmuramoyl-L-alanyl-D-glutamate. ATP + UDP-N-acetylmuramoyl-L-alanine + D-Glutamate <=> ADP + Orthophosphate + UDP-N-acetylmuramoyl-L-alanyl-D-glutamate (R02783, EC 6.3.2.9). Catalysed by UDP-N-acetylmuramoylalanine--D-glutamate ligase: RAM_32075.
* L-Glutamate <=> D-Glutamate (R00260, EC 5.1.1.3). Catalysed by glutamate racemase: RAM_39590.
* L-Serine <=> D-Serine (R00589, EC 5.1.1.10). Catalysed by amino-acid racemase: RAM_39605.
* L-Ornithine <=> D-Ornithine (R00672, EC 5.1.1.10). Catalysed by amino-acid racemase: RAM_39605.
* L-Cysteine <=> D-Cysteine (R00903, EC 5.1.1.10). Catalysed by amino-acid racemase: RAM_39605.
* L-Proline <=> D-Proline (R01255, EC 5.1.1.4). Catalysed by proline racemase: RAM_16455.
* D-Proline => 1-Pyrroline-2-carboxylate. D-Proline + Oxygen <=> 1-Pyrroline-2-carboxylate + Hydrogen peroxide (R02894, EC 1.4.3.3). Catalysed by D-amino-acid oxidase: RAM_13625.
* LL-2,6-Diaminoheptanedioate <=> meso-2,6-Diaminoheptanedioate (R02735, EC 5.1.1.7). Catalysed by diaminopimelate epimerase: RAM_12135.
* meso-2,6-Diaminoheptanedioate => L-Lysine. meso-2,6-Diaminoheptanedioate <=> L-Lysine + CO2 (R00451, EC 4.1.1.20). Catalysed by diaminopimelate decarboxylase: RAM_18455, RAM_20505, RAM_26620, RAM_40045, RAM_46055.
* L-Lysine <=> D-Lysine (R00460, EC 5.1.1.10). Catalysed by amino-acid racemase: RAM_39605.

This pathway is D-Amino acid metabolism - Amycolatopsis mediterranei S699.
KEGG pathway amn00470
Class: Metabolism > Metabolism of other amino acids
